Biosynthesis of various plant secondary metabolites - Deinococcus maricopensis
KEGG pathway dmr00999
Organism: Deinococcus maricopensis (Prokaryotes > Bacteria > Deinococcota > Deinococcus)
Derived from the reference map by orthology, which does not show that the pathway is active here.
Class: Metabolism > Biosynthesis of other secondary metabolites

## Reactions
* L-Methionine => S-Adenosyl-L-methionine. Orthophosphate + Diphosphate + S-Adenosyl-L-methionine <=> ATP + L-Methionine + H2O (R00177, EC 2.5.1.6). Catalysed by S-adenosylmethionine synthetase: Deima_3245.
* cis-beta-D-Glucosyl-2-hydroxycinnamate => cis-2-Hydroxycinnamate. cis-beta-D-Glucosyl-2-hydroxycinnamate + H2O <=> cis-2-Hydroxycinnamate + D-Glucose (R04998, EC 3.2.1.21). Catalysed by beta-glucosidase: Deima_0240; beta-glucosidase: Deima_1899.
